One subsystem of EMBL GEMs Thalassotalea agarivorans DSM 19706, a genome-scale metabolic model of Thalassotalea agarivorans DSM 19706: 186 reactions and 18 genes (part 2 of 2).
The model file names no subsystems; reactions are grouped by the subsystem or pathway that their identifiers have in BiGG, VMH, KEGG or MetaCyc, so a group may be only a fragment of its pathway.

reaction | equation | compartment | EC | gene rule | PMID
Glycerophosphodiester phosphodiesterase (Glycerophosphoethanolamine) | Sn-Glycero-3-phosphoethanolamine + H2O -> Ethanolamine + Glycerol 3-phosphate + H+ | cytosol | 3.1.4.46 | WP_093329241.1 or WP_093332024.1 | -
Lysophospholipase L2 (2-acylglycerophosphoethanolamine, n-C14:0) | 2-Acyl-sn-glycero-3-phosphoethanolamine (n-C14:0) + H2O -> Sn-Glycero-3-phosphoethanolamine + H+ + Tetradecanoate (n-C14:0) | cytosol | - | WP_093332041.1 | -
Lysophospholipase L2 (2-acylglycerophosphoethanolamine, n-C14:1) | 2-Acyl-sn-glycero-3-phosphoethanolamine (n-C14:1) + H2O -> Sn-Glycero-3-phosphoethanolamine + H+ + Tetradecenoate (n-C14:1) | cytosol | - | WP_093332041.1 | -
Lysophospholipase L2 (2-acylglycerophosphoethanolamine, n-C16:0) | 2-Acyl-sn-glycero-3-phosphoethanolamine (n-C16:0) + H2O -> Sn-Glycero-3-phosphoethanolamine + H+ + Hexadecanoate (n-C16:0) | cytosol | 3.1.1.5 | WP_093332041.1 | -
Lysophospholipase L2 (2-acylglycerophosphoethanolamine, n-C16:1) | 2-Acyl-sn-glycero-3-phosphoethanolamine (n-C16:1) + H2O -> Sn-Glycero-3-phosphoethanolamine + H+ + Hexadecenoate (n-C16:1) | cytosol | - | WP_093332041.1 | -
Lysophospholipase L2 (2-acylglycerophosphoethanolamine, n-C18:0) | 2-Acyl-sn-glycero-3-phosphoethanolamine (n-C18:0) + H2O -> Sn-Glycero-3-phosphoethanolamine + H+ + Octadecanoate (n-C18:0) | cytosol | 3.1.1.5 | WP_093332041.1 | -
Lysophospholipase L2 (2-acylglycerophosphoethanolamine, n-C18:1) | 2-Acyl-sn-glycero-3-phosphoethanolamine (n-C18:1) + H2O -> Sn-Glycero-3-phosphoethanolamine + H+ + Octadecenoate (n-C18:1) | cytosol | - | WP_093332041.1 | -
Lysophospholipase L2 (2-acylglycerophosphoglycerol, n-C12:0) | 2-Acyl-sn-glycero-3-phosphoglycerol (n-C12:0) + H2O -> Dodecanoate (n-C12:0) + Glycerophosphoglycerol + H+ | cytosol | - | WP_093332041.1 | -
Glycerophosphodiester phosphodiesterase (Glycerophosphoglycerol) | Glycerophosphoglycerol + H2O -> Glycerol + Glycerol 3-phosphate + H+ | cytosol | 3.1.4.46 | WP_093329241.1 or WP_093332024.1 | -
Lysophospholipase L2 (2-acylglycerophosphoglycerol, n-C14:0) | 2-Acyl-sn-glycero-3-phosphoglycerol (n-C14:0) + H2O -> Glycerophosphoglycerol + H+ + Tetradecanoate (n-C14:0) | cytosol | - | WP_093332041.1 | -
Lysophospholipase L2 (2-acylglycerophosphoglycerol, n-C14:1) | 2-Acyl-sn-glycero-3-phosphoglycerol (n-C14:1) + H2O -> Glycerophosphoglycerol + H+ + Tetradecenoate (n-C14:1) | cytosol | - | WP_093332041.1 | -
Lysophospholipase L2 (2-acylglycerophosphoglycerol, n-C16:0) | 2-Acyl-sn-glycero-3-phosphoglycerol (n-C16:0) + H2O -> Glycerophosphoglycerol + H+ + Hexadecanoate (n-C16:0) | cytosol | - | WP_093332041.1 | -
Lysophospholipase L2 (2-acylglycerophosphoglycerol, n-C16:1) | 2-Acyl-sn-glycero-3-phosphoglycerol (n-C16:1) + H2O -> Glycerophosphoglycerol + H+ + Hexadecenoate (n-C16:1) | cytosol | - | WP_093332041.1 | -
Lysophospholipase L2 (2-acylglycerophosphoglycerol, n-C18:0) | 2-Acyl-sn-glycero-3-phosphoglycerol (n-C18:0) + H2O -> Glycerophosphoglycerol + H+ + Octadecanoate (n-C18:0) | cytosol | - | WP_093332041.1 | -
Lysophospholipase L2 (2-acylglycerophosphoglycerol, n-C18:1) | 2-Acyl-sn-glycero-3-phosphoglycerol (n-C18:1) + H2O -> Glycerophosphoglycerol + H+ + Octadecenoate (n-C18:1) | cytosol | - | WP_093332041.1 | -
Phosphatidylglycerol phosphate phosphatase (periplasm, n-C14:0) | H2O + Phosphatidylglycerophosphate (didodecanoyl, n-C12:0) -> Phosphatidylglycerol (didodecanoyl, n-C12:0) + Phosphate | periplasm | 3.1.3.27 | WP_093326948.1 | -
Phospholipase A1 (phosphatidylglycerol, n-C12:0) (periplasm) | H2O + Phosphatidylglycerol (didodecanoyl, n-C12:0) -> 2-Acyl-sn-glycero-3-phosphoglycerol (n-C12:0) + Dodecanoate (n-C12:0) + H+ | periplasm | - | WP_093329256.1 | -
Phospholipase A2 (phosphatidylglycerol, n-C12:0) (periplasm) | H2O + Phosphatidylglycerol (didodecanoyl, n-C12:0) -> 1-Acyl-sn-glycero-3-phosphoglycerol (n-C12:0) + Dodecanoate (n-C12:0) + H+ | periplasm | - | WP_093329256.1 | -
Lysophospholipase L1 (2-acylglycerophosphoglycerol, n-C12:0) (periplasm) | 1-Acyl-sn-glycero-3-phosphoglycerol (n-C12:0) + H2O -> Dodecanoate (n-C12:0) + Glycerophosphoglycerol + H+ | periplasm | - | WP_093329001.1 | -
Glycerophosphodiester phosphodiesterase (Glycerophosphoglycerol) | Glycerophosphoglycerol + H2O -> Glycerol + Glycerol 3-phosphate + H+ | periplasm | 3.1.4.46 | WP_093329241.1 | -
Phosphatidylglycerol phosphate phosphatase (periplasm, n-C14:0) | H2O + Phosphatidylglycerophosphate (ditetradecanoyl, n-C14:0) -> Phosphatidylglycerol (ditetradecanoyl, n-C14:0) + Phosphate | periplasm | - | WP_093326948.1 | -
Phospholipase A1 (phosphatidylglycerol, n-C14:0) (periplasm) | H2O + Phosphatidylglycerol (ditetradecanoyl, n-C14:0) -> 2-Acyl-sn-glycero-3-phosphoglycerol (n-C14:0) + H+ + Tetradecanoate (n-C14:0) | periplasm | - | WP_093329256.1 | -
Phospholipase A2 (phosphatidylglycerol, n-C14:0) (periplasm) | H2O + Phosphatidylglycerol (ditetradecanoyl, n-C14:0) -> 1-Acyl-sn-glycero-3-phosphoglycerol (n-C14:0) + H+ + Tetradecanoate (n-C14:0) | periplasm | - | WP_093329256.1 | -
Lysophospholipase L1 (2-acylglycerophosphoglycerol, n-C14:0) (periplasm) | 1-Acyl-sn-glycero-3-phosphoglycerol (n-C14:0) + H2O -> Glycerophosphoglycerol + H+ + Tetradecanoate (n-C14:0) | periplasm | - | WP_093329001.1 | -
Phosphatidylglycerol phosphate phosphatase (periplasm, n-C14:1) | H2O + Phosphatidylglycerophosphate (ditetradec-7-enoyl, n-C14:1) -> Phosphatidylglycerol (ditetradec-7-enoyl, n-C14:1) + Phosphate | periplasm | - | WP_093326948.1 | -
Phospholipase A1 (phosphatidylglycerol, n-C14:1) (periplasm) | H2O + Phosphatidylglycerol (ditetradec-7-enoyl, n-C14:1) -> 2-Acyl-sn-glycero-3-phosphoglycerol (n-C14:1) + H+ + Tetradecenoate (n-C14:1) | periplasm | - | WP_093329256.1 | -
Phospholipase A2 (phosphatidylglycerol, n-C14:1) (periplasm) | H2O + Phosphatidylglycerol (ditetradec-7-enoyl, n-C14:1) -> 1-Acyl-sn-glycero-3-phosphoglycerol (n-C14:1) + H+ + Tetradecenoate (n-C14:1) | periplasm | - | WP_093329256.1 | -
Lysophospholipase L1 (2-acylglycerophosphoglycerol, n-C14:1) (periplasm) | 1-Acyl-sn-glycero-3-phosphoglycerol (n-C14:1) + H2O -> Glycerophosphoglycerol + H+ + Tetradecenoate (n-C14:1) | periplasm | - | WP_093329001.1 | -
Phosphatidylglycerol phosphate phosphatase (periplasm, n-C16:0) | H2O + Phosphatidylglycerophosphate (dihexadecanoyl, n-C16:0) -> Phosphatidylglycerol (dihexadecanoyl, n-C16:0) + Phosphate | periplasm | 3.1.3.27 | WP_093326948.1 | -
Phospholipase A1 (phosphatidylglycerol, n-C16:0) (periplasm) | H2O + Phosphatidylglycerol (dihexadecanoyl, n-C16:0) -> 2-Acyl-sn-glycero-3-phosphoglycerol (n-C16:0) + H+ + Hexadecanoate (n-C16:0) | periplasm | - | WP_093329256.1 | -
Phospholipase A2 (phosphatidylglycerol, n-C16:0) (periplasm) | H2O + Phosphatidylglycerol (dihexadecanoyl, n-C16:0) -> 1-Acyl-sn-glycero-3-phosphoglycerol (n-C16:0) + H+ + Hexadecanoate (n-C16:0) | periplasm | - | WP_093329256.1 | -
Lysophospholipase L1 (2-acylglycerophosphoglycerol, n-C16:0) (periplasm) | 1-Acyl-sn-glycero-3-phosphoglycerol (n-C16:0) + H2O -> Glycerophosphoglycerol + H+ + Hexadecanoate (n-C16:0) | periplasm | - | WP_093329001.1 | -
Phosphatidylglycerol phosphate phosphatase (periplasm, n-C16:1) | H2O + Phosphatidylglycerophosphate (dihexadec-9-enoyl, n-C16:1) -> Phosphatidylglycerol (dihexadec-9-enoyl, n-C16:1) + Phosphate | periplasm | 3.1.3.27 | WP_093326948.1 | -
Phospholipase A1 (phosphatidylglycerol, n-C16:1) (periplasm) | H2O + Phosphatidylglycerol (dihexadec-9-enoyl, n-C16:1) -> 2-Acyl-sn-glycero-3-phosphoglycerol (n-C16:1) + H+ + Hexadecenoate (n-C16:1) | periplasm | - | WP_093329256.1 | -
Phospholipase A2 (phosphatidylglycerol, n-C16:1) (periplasm) | H2O + Phosphatidylglycerol (dihexadec-9-enoyl, n-C16:1) -> 1-Acyl-sn-glycero-3-phosphoglycerol (n-C16:1) + H+ + Hexadecenoate (n-C16:1) | periplasm | - | WP_093329256.1 | -
Lysophospholipase L1 (2-acylglycerophosphoglycerol, n-C16:1) (periplasm) | 1-Acyl-sn-glycero-3-phosphoglycerol (n-C16:1) + H2O -> Glycerophosphoglycerol + H+ + Hexadecenoate (n-C16:1) | periplasm | - | WP_093329001.1 | -
Phosphatidylglycerol phosphate phosphatase (periplasm, n-C18:0) | H2O + Phosphatidylglycerophosphate (dioctadecanoyl, n-C18:0) -> Phosphatidylglycerol (dioctadecanoyl, n-C18:0) + Phosphate | periplasm | 3.1.3.27 | WP_093326948.1 | -
Phospholipase A1 (phosphatidylglycerol, n-C18:0) (periplasm) | H2O + Phosphatidylglycerol (dioctadecanoyl, n-C18:0) -> 2-Acyl-sn-glycero-3-phosphoglycerol (n-C18:0) + H+ + Octadecanoate (n-C18:0) | periplasm | - | WP_093329256.1 | -
Phospholipase A2 (phosphatidylglycerol, n-C18:0) (periplasm) | H2O + Phosphatidylglycerol (dioctadecanoyl, n-C18:0) -> 1-Acyl-sn-glycero-3-phosphoglycerol (n-C18:0) + H+ + Octadecanoate (n-C18:0) | periplasm | - | WP_093329256.1 | -
Lysophospholipase L1 (2-acylglycerophosphoglycerol, n-C18:0) (periplasm) | 1-Acyl-sn-glycero-3-phosphoglycerol (n-C18:0) + H2O -> Glycerophosphoglycerol + H+ + Octadecanoate (n-C18:0) | periplasm | - | WP_093329001.1 | -
Phosphatidylglycerol phosphate phosphatase (periplasm, n-C18:1) | H2O + Phosphatidylglycerophosphate (dioctadec-11-enoyl, n-C18:1) -> Phosphatidylglycerol (dioctadec-11-enoyl, n-C18:1) + Phosphate | periplasm | 3.1.3.27 | WP_093326948.1 | -
Phospholipase A1 (phosphatidylglycerol, n-C18:1) (periplasm) | H2O + Phosphatidylglycerol (dioctadec-11-enoyl, n-C18:1) -> 2-Acyl-sn-glycero-3-phosphoglycerol (n-C18:1) + H+ + Octadecenoate (n-C18:1) | periplasm | - | WP_093329256.1 | -
Phospholipase A2 (phosphatidylglycerol, n-C18:1) (periplasm) | H2O + Phosphatidylglycerol (dioctadec-11-enoyl, n-C18:1) -> 1-Acyl-sn-glycero-3-phosphoglycerol (n-C18:1) + H+ + Octadecenoate (n-C18:1) | periplasm | - | WP_093329256.1 | -
Lysophospholipase L1 (2-acylglycerophosphoglycerol, n-C18:1) (periplasm) | 1-Acyl-sn-glycero-3-phosphoglycerol (n-C18:1) + H2O -> Glycerophosphoglycerol + H+ + Octadecenoate (n-C18:1) | periplasm | - | WP_093329001.1 | -
Phospholipase A1 (phosphatidate, n-C12:0) (periplasm) | H2O + 1,2-didodecanoyl-sn-glycerol 3-phosphate -> 2-dodecanoyl-sn-glycerol 3-phosphate + Dodecanoate (n-C12:0) | periplasm | 3.1.1.32 | WP_093329256.1 | -
Phospholipase A1 (phosphatidate, n-C14:0) (periplasm) | H2O + 1,2-ditetradecanoyl-sn-glycerol 3-phosphate -> 2-tetradecanoyl-sn-glycerol 3-phosphate + Tetradecanoate (n-C14:0) | periplasm | 3.1.1.32 | WP_093329256.1 | -
Phospholipase A1 (phosphatidate, n-C14:1) (periplasm) | H2O + 1,2-ditetradec-7-enoyl-sn-glycerol 3-phosphate -> 2-tetradec-7-enoyl-sn-glycerol 3-phosphate + Tetradecenoate (n-C14:1) | periplasm | 3.1.1.32 | WP_093329256.1 | -
Phospholipase A1 (phosphatidate, n-C16:0) (periplasm) | H2O + 1,2-dihexadecanoyl-sn-glycerol 3-phosphate -> 2-hexadecanoyl-sn-glycerol 3-phosphate + Hexadecanoate (n-C16:0) | periplasm | 3.1.1.32 | WP_093329256.1 | -
Phospholipase A1 (phosphatidate, n-C16:1) (periplasm) | H2O + 1,2-dihexadec-9-enoyl-sn-glycerol 3-phosphate -> 2-hexadec-9-enoyl-sn-glycerol 3-phosphate + Hexadecenoate (n-C16:1) | periplasm | - | WP_093329256.1 | -
Phospholipase A1 (phosphatidate, n-C18:0) (periplasm) | H2O + 1,2-dioctadecanoyl-sn-glycerol 3-phosphate -> 2-octadecanoyl-sn-glycerol 3-phosphate + Octadecanoate (n-C18:0) | periplasm | 3.1.1.32 | WP_093329256.1 | -
Phospholipase A1 (phosphatidate, n-C18:1) (periplasm) | H2O + 1,2-dioctadec-11-enoyl-sn-glycerol 3-phosphate -> 2-octadec-11-enoyl-sn-glycerol 3-phosphate + Octadecenoate (n-C18:1) | periplasm | - | WP_093329256.1 | -
Phospholipase A1 (phosphatidylethanolamine, n-C12:0) (periplasm) | H2O + Phosphatidylethanolamine (didodecanoyl, n-C12:0) -> 2-Acyl-sn-glycero-3-phosphoethanolamine (n-C12:0) + Dodecanoate (n-C12:0) + H+ | periplasm | - | WP_093329256.1 | -
Phospholipase A1 (phosphatidylethanolamine, n-C14:0) (periplasm) | H2O + Phosphatidylethanolamine (ditetradecanoyl, n-C14:0) -> 2-Acyl-sn-glycero-3-phosphoethanolamine (n-C14:0) + H+ + Tetradecanoate (n-C14:0) | periplasm | - | WP_093329256.1 | -
Phospholipase A1 (phosphatidylethanolamine, n-C14:1) (periplasm) | H2O + Phosphatidylethanolamine (ditetradec-7-enoyl, n-C14:1) -> 2-Acyl-sn-glycero-3-phosphoethanolamine (n-C14:1) + H+ + Tetradecenoate (n-C14:1) | periplasm | - | WP_093329256.1 | -
Phospholipase A1 (phosphatidylethanolamine, n-C16:0) (periplasm) | H2O + Phosphatidylethanolamine (dihexadecanoyl, n-C16:0) -> 2-Acyl-sn-glycero-3-phosphoethanolamine (n-C16:0) + H+ + Hexadecanoate (n-C16:0) | periplasm | 3.1.1.32 | WP_093329256.1 | -
Phospholipase A1 (phosphatidylethanolamine, n-C16:1) (periplasm) | H2O + Phosphatidylethanolamine (dihexadec-9enoyl, n-C16:1) -> 2-Acyl-sn-glycero-3-phosphoethanolamine (n-C16:1) + H+ + Hexadecenoate (n-C16:1) | periplasm | - | WP_093329256.1 | -
Phospholipase A1 (phosphatidylethanolamine, n-C18:0) (periplasm) | H2O + Phosphatidylethanolamine (dioctadecanoyl, n-C18:0) -> 2-Acyl-sn-glycero-3-phosphoethanolamine (n-C18:0) + H+ + Octadecanoate (n-C18:0) | periplasm | 3.1.1.32 | WP_093329256.1 | -
Phospholipase A1 (phosphatidylethanolamine, n-C18:1) (periplasm) | H2O + Phosphatidylethanolamine (dioctadec-11-enoyl, n-C18:1) -> 2-Acyl-sn-glycero-3-phosphoethanolamine (n-C18:1) + H+ + Octadecenoate (n-C18:1) | periplasm | - | WP_093329256.1 | -
Phospholipase A2 (phosphatidate, n-C12:0) (periplasm) | H2O + 1,2-didodecanoyl-sn-glycerol 3-phosphate -> 1-dodecanoyl-sn-glycerol 3-phosphate + Dodecanoate (n-C12:0) + H+ | periplasm | 3.1.1.4 | WP_093329256.1 | -
Lysophospholipase L1 (2-acylglycerophosphotidate, n-C12:0) (periplasm) | 1-dodecanoyl-sn-glycerol 3-phosphate + H2O -> Dodecanoate (n-C12:0) + Glycerol 3-phosphate + H+ | periplasm | 3.1.1.5 | WP_093329001.1 | -
Phospholipase A2 (phosphatidate, n-C14:0) (periplasm) | H2O + 1,2-ditetradecanoyl-sn-glycerol 3-phosphate -> 1-tetradecanoyl-sn-glycerol 3-phosphate + H+ + Tetradecanoate (n-C14:0) | periplasm | 3.1.1.4 | WP_093329256.1 | -
Lysophospholipase L1 (2-acylglycerophosphotidate, n-C14:0) (periplasm) | 1-tetradecanoyl-sn-glycerol 3-phosphate + H2O -> Glycerol 3-phosphate + H+ + Tetradecanoate (n-C14:0) | periplasm | 3.1.1.5 | WP_093329001.1 | -
Phospholipase A2 (phosphatidate, n-C14:1) (periplasm) | H2O + 1,2-ditetradec-7-enoyl-sn-glycerol 3-phosphate -> 1-tetradec-7-enoyl-sn-glycerol 3-phosphate + H+ + Tetradecenoate (n-C14:1) | periplasm | 3.1.1.4 | WP_093329256.1 | -
Lysophospholipase L1 (2-acylglycerophosphotidate, n-C14:1) (periplasm) | 1-tetradec-7-enoyl-sn-glycerol 3-phosphate + H2O -> Glycerol 3-phosphate + H+ + Tetradecenoate (n-C14:1) | periplasm | 3.1.1.5 | WP_093329001.1 | -
Phospholipase A2 (phosphatidate, n-C16:0) (periplasm) | H2O + 1,2-dihexadecanoyl-sn-glycerol 3-phosphate -> 1-hexadecanoyl-sn-glycerol 3-phosphate + H+ + Hexadecanoate (n-C16:0) | periplasm | 3.1.1.4 | WP_093329256.1 | -
Lysophospholipase L1 (2-acylglycerophosphotidate, n-C16:0) (periplasm) | 1-hexadecanoyl-sn-glycerol 3-phosphate + H2O -> Glycerol 3-phosphate + H+ + Hexadecanoate (n-C16:0) | periplasm | 3.1.1.5 | WP_093329001.1 | -
Phospholipase A2 (phosphatidate, n-C16:1) (periplasm) | H2O + 1,2-dihexadec-9-enoyl-sn-glycerol 3-phosphate -> 1-hexadec-9-enoyl-sn-glycerol 3-phosphate + H+ + Hexadecenoate (n-C16:1) | periplasm | - | WP_093329256.1 | -
Lysophospholipase L1 (2-acylglycerophosphotidate, n-C16:1) (periplasm) | 1-hexadec-9-enoyl-sn-glycerol 3-phosphate + H2O -> Glycerol 3-phosphate + H+ + Hexadecenoate (n-C16:1) | periplasm | - | WP_093329001.1 | -
Phospholipase A2 (phosphatidate, n-C18:0) (periplasm) | H2O + 1,2-dioctadecanoyl-sn-glycerol 3-phosphate -> 1-octadecanoyl-sn-glycerol 3-phosphate + H+ + Octadecanoate (n-C18:0) | periplasm | 3.1.1.4 | WP_093329256.1 | -
Lysophospholipase L1 (2-acylglycerophosphotidate, n-C18:0) (periplasm) | 1-octadecanoyl-sn-glycerol 3-phosphate + H2O -> Glycerol 3-phosphate + H+ + Octadecanoate (n-C18:0) | periplasm | 3.1.1.5 | WP_093329001.1 | -
Phospholipase A2 (phosphatidate, n-C18:1) (periplasm) | H2O + 1,2-dioctadec-11-enoyl-sn-glycerol 3-phosphate -> 1-octadec-11-enoyl-sn-glycerol 3-phosphate + H+ + Octadecenoate (n-C18:1) | periplasm | - | WP_093329256.1 | -
Lysophospholipase L1 (2-acylglycerophosphotidate, n-C18:1) (periplasm) | 1-octadec-11-enoyl-sn-glycerol 3-phosphate + H2O -> Glycerol 3-phosphate + H+ + Octadecenoate (n-C18:1) | periplasm | - | WP_093329001.1 | -
Phospholipase A2 (phosphatidylethanolamine, n-C12:0) (periplasm) | H2O + Phosphatidylethanolamine (didodecanoyl, n-C12:0) -> 1-Acyl-sn-glycero-3-phosphoethanolamine (n-C12:0) + Dodecanoate (n-C12:0) + H+ | periplasm | - | WP_093329256.1 | -
Lysophospholipase L1 (2-acylglycerophosphoethanolamine, n-C12:0) (periplasm) | 1-Acyl-sn-glycero-3-phosphoethanolamine (n-C12:0) + H2O -> Dodecanoate (n-C12:0) + Sn-Glycero-3-phosphoethanolamine + H+ | periplasm | - | WP_093329001.1 | -
Glycerophosphodiester phosphodiesterase (Glycerophosphoethanolamine) | Sn-Glycero-3-phosphoethanolamine + H2O -> Ethanolamine + Glycerol 3-phosphate + H+ | periplasm | 3.1.4.46 | WP_093329241.1 | -
Phospholipase A2 (phosphatidylethanolamine, n-C14:0) (periplasm) | H2O + Phosphatidylethanolamine (ditetradecanoyl, n-C14:0) -> 1-Acyl-sn-glycero-3-phosphoethanolamine (n-C14:0) + H+ + Tetradecanoate (n-C14:0) | periplasm | - | WP_093329256.1 | -
Lysophospholipase L1 (2-acylglycerophosphoethanolamine, n-C14:0) (periplasm) | 1-Acyl-sn-glycero-3-phosphoethanolamine (n-C14:0) + H2O -> Sn-Glycero-3-phosphoethanolamine + H+ + Tetradecanoate (n-C14:0) | periplasm | - | WP_093329001.1 | -
Phospholipase A2 (phosphatidylethanolamine, n-C14:1) (periplasm) | H2O + Phosphatidylethanolamine (ditetradec-7-enoyl, n-C14:1) -> 1-Acyl-sn-glycero-3-phosphoethanolamine (n-C14:1) + H+ + Tetradecenoate (n-C14:1) | periplasm | - | WP_093329256.1 | -
Lysophospholipase L1 (2-acylglycerophosphoethanolamine, n-C14:1) (periplasm) | 1-Acyl-sn-glycero-3-phosphoethanolamine (n-C14:1) + H2O -> Sn-Glycero-3-phosphoethanolamine + H+ + Tetradecenoate (n-C14:1) | periplasm | - | WP_093329001.1 | -
Phospholipase A2 (phosphatidylethanolamine, n-C16:0) (periplasm) | H2O + Phosphatidylethanolamine (dihexadecanoyl, n-C16:0) -> 1-Acyl-sn-glycero-3-phosphoethanolamine (n-C16:0) + H+ + Hexadecanoate (n-C16:0) | periplasm | - | WP_093329256.1 | -
Lysophospholipase L1 (2-acylglycerophosphoethanolamine, n-C16:0) (periplasm) | 1-Acyl-sn-glycero-3-phosphoethanolamine (n-C16:0) + H2O -> Sn-Glycero-3-phosphoethanolamine + H+ + Hexadecanoate (n-C16:0) | periplasm | - | WP_093329001.1 | -
Phospholipase A2 (phosphatidylethanolamine, n-C16:1) (periplasm) | H2O + Phosphatidylethanolamine (dihexadec-9enoyl, n-C16:1) -> 1-Acyl-sn-glycero-3-phosphoethanolamine (n-C16:1) + H+ + Hexadecenoate (n-C16:1) | periplasm | - | WP_093329256.1 | -
Lysophospholipase L1 (2-acylglycerophosphoethanolamine, n-C16:1) (periplasm) | 1-Acyl-sn-glycero-3-phosphoethanolamine (n-C16:1) + H2O -> Sn-Glycero-3-phosphoethanolamine + H+ + Hexadecenoate (n-C16:1) | periplasm | - | WP_093329001.1 | -
Phospholipase A2 (phosphatidylethanolamine, n-C18:0) (periplasm) | H2O + Phosphatidylethanolamine (dioctadecanoyl, n-C18:0) -> 1-Acyl-sn-glycero-3-phosphoethanolamine (n-C18:0) + H+ + Octadecanoate (n-C18:0) | periplasm | - | WP_093329256.1 | -
Lysophospholipase L1 (2-acylglycerophosphoethanolamine, n-C18:0) (periplasm) | 1-Acyl-sn-glycero-3-phosphoethanolamine (n-C18:0) + H2O -> Sn-Glycero-3-phosphoethanolamine + H+ + Octadecanoate (n-C18:0) | periplasm | - | WP_093329001.1 | -
Phospholipase A2 (phosphatidylethanolamine, n-C18:1) (periplasm) | H2O + Phosphatidylethanolamine (dioctadec-11-enoyl, n-C18:1) -> 1-Acyl-sn-glycero-3-phosphoethanolamine (n-C18:1) + H+ + Octadecenoate (n-C18:1) | periplasm | - | WP_093329256.1 | -
Lysophospholipase L1 (2-acylglycerophosphoethanolamine, n-C18:1) (periplasm) | 1-Acyl-sn-glycero-3-phosphoethanolamine (n-C18:1) + H2O -> Sn-Glycero-3-phosphoethanolamine + H+ + Octadecenoate (n-C18:1) | periplasm | - | WP_093329001.1 | -

Subsystem: Glycerophospholipid metabolism